# Sulfur metabolism - Pectobacterium punjabense
KEGG pathway ppuj00920
Organism: Pectobacterium punjabense (Prokaryotes > Bacteria > Enterobacteria > Pectobacterium)
Derived from the reference map by orthology, which does not show that the pathway is active here.
Class: Metabolism > Energy metabolism

[Assimilatory sulfate reduction, sulfate => H2S (module M00176, complete in this genome)]
1) Sulfate <=> Adenylyl sulfate. ATP + Sulfate <=> Diphosphate + Adenylyl sulfate (R00529, EC 2.7.7.4). Catalysed by sulfate adenylyltransferase subunit 1: cysN (E2566_16930); sulfate adenylyltransferase subunit 2: cysD (E2566_16935).
2) Adenylyl sulfate => 3'-Phosphoadenylyl sulfate. ATP + Adenylyl sulfate <=> ADP + 3'-Phosphoadenylyl sulfate (R00509, EC 2.7.1.25). Catalysed by adenylylsulfate kinase: cysC (E2566_16925).
3) 3'-Phosphoadenylyl sulfate => Sulfite. Thioredoxin + 3'-Phosphoadenylyl sulfate <=> Thioredoxin disulfide + Sulfite + Adenosine 3',5'-bisphosphate (R02021, EC 1.8.4.8). Catalysed by phosphoadenosine phosphosulfate reductase: E2566_16945.
4) Sulfite <=> Hydrogen sulfide. Hydrogen sulfide + 3 NADP+ + 3 H2O <=> Sulfite + 3 NADPH + 3 H+ (R00858, EC 1.8.1.2). Catalysed by sulfite reductase (NADPH) flavoprotein alpha-component: cysJ (E2566_16955); sulfite reductase (NADPH) hemoprotein beta-component: cysI (E2566_16950).

[Cysteine biosynthesis, serine => cysteine (module M00021, complete in this genome)]
1) L-Serine => O-Acetyl-L-serine. L-Serine + Acetyl-CoA <=> O-Acetyl-L-serine + CoA (R00586, EC 2.3.1.30). Catalysed by serine O-acetyltransferase: cysE (E2566_20630).
2) O-Acetyl-L-serine + Hydrogen sulfide => L-Cysteine. O-Acetyl-L-serine + Hydrogen sulfide <=> L-Cysteine + Acetate (R00897, EC 2.5.1.47). Catalysed by cysteine synthase: cysK (E2566_04290).

[Further reactions]
* 3'-Phosphoadenylyl sulfate => Adenylyl sulfate. 3'-Phosphoadenylyl sulfate + H2O <=> Adenylyl sulfate + Orthophosphate (R00508, EC 3.1.3.7). Catalysed by 3'(2'), 5'-bisphosphate nucleotidase: cysQ (E2566_17225).
* O-Succinyl-L-homoserine + Hydrogen sulfide => Succinate + L-Homocysteine. O-Succinyl-L-homoserine + Hydrogen sulfide <=> L-Homocysteine + Succinate (R01288, EC 2.5.1.48). Catalysed by cystathionine gamma-synthase: metB (E2566_00830).
* Thiosulfate => Sulfite. Thiosulfate + Cyanide ion <=> Sulfite + Thiocyanate (R01931, EC 2.8.1.1). Catalysed by thiosulfate/3-mercaptopyruvate sulfurtransferase: sseA (E2566_15580); thiosulfate sulfurtransferase: glpE (E2566_19995).
* L-Homoserine => O-Succinyl-L-homoserine. Succinyl-CoA + L-Homoserine <=> CoA + O-Succinyl-L-homoserine (R01777, EC 2.3.1.46). Catalysed by homoserine O-acetyltransferase/O-succinyltransferase: E2566_02240; homoserine O-succinyltransferase/O-acetyltransferase: metA (E2566_19175).
* Alkanesulfonate => Sulfite. Alkanesulfonate + Reduced FMN + Oxygen <=> Aldehyde + FMN + Sulfite + H2O (R07210, EC 1.14.14.5). Catalysed by alkanesulfonate monooxygenase: ssuD (E2566_00130).
* Methanesulfonic acid => Sulfite. Methanesulfonic acid + Reduced FMN + Oxygen <=> FMN + Sulfite + H2O + Formaldehyde (R10206, EC 1.14.14.34, 1.14.14.5). Catalysed by alkanesulfonate monooxygenase: ssuD.

[Other genes on the map]
* E2566_04230: sulfate ABC transporter substrate-binding protein [K02048]
* E2566_15975: sulfate ABC transporter substrate-binding protein [K23163]
* cysT (E2566_04235): sulfate/thiosulfate ABC transporter permease CysT [K02046]
* cysT (E2566_15970): sulfate ABC transporter permease subunit CysT [K02046]
* cysW (E2566_04240): sulfate/thiosulfate ABC transporter permease CysW [K02047]
* cysW (E2566_15965): sulfate ABC transporter permease subunit CysW [K02047]
* E2566_15960: sulfate ABC transporter ATP-binding protein [K02045; EC 7.3.2.3]
* E2566_00135: sulfonate ABC transporter substrate-binding protein [K15553]
* E2566_07745: alkanesulfonate-binding protein [K15553]
* E2566_20500: nitrate ABC transporter substrate-binding protein [K15553]
* ssuC (E2566_00125): aliphatic sulfonate ABC transporter permease SsuC [K15554]
* E2566_07740: ABC transporter permease [K15554]
* E2566_20480: ABC transporter permease [K15554]
* ssuB (E2566_00120): aliphatic sulfonates ABC transporter ATP-binding protein [K15555; EC 7.6.2.14]
* E2566_07735: ABC transporter ATP-binding protein [K15555; EC 7.6.2.14]
* E2566_20475: ABC transporter ATP-binding protein [K15555; EC 7.6.2.14]

[Modules complete in this genome]
* Cysteine biosynthesis, serine => cysteine (M00021)
* Assimilatory sulfate reduction, sulfate => H2S (M00176)
